Organism: Bradyrhizobium archetypum. Proteins placed by automatic annotation (unreviewed entries).

Sub-pathway: GDP-L-fucose from GDP-alpha-D-mannose
Step 2 of 2: GDP-L-fucose synthase (EC 1.1.1.271). Genes: fcl (HCN50_31520, A0A7Y4HAK4), fcl (HCN50_31425, A0A7Y4HAZ9), fcl (HCN50_28445, A0A7Y4M5I4)
  GDP-beta-L-fucose + NADP(+) = GDP-4-dehydro-alpha-D-rhamnose + NADPH + H(+) [RHEA:18885]

Pathway: GDP-L-fucose biosynthesis via de novo pathway (nucleotide-sugar biosynthesis) in Bradyrhizobium archetypum.
